Exchange/demand reaction in Barnesiella intestinihominis ERR2221140
Subsystem of AGORA2 Barnesiella intestinihominis ERR2221140, a genome-scale metabolic model of Barnesiella intestinihominis ERR2221140, version 2.01. It holds 104 reactions and 101 genes.

reaction | equation | compartment | EC | gene rule | PMID
DM_atp_c_: Demand for ATP, Cytosolic | ATP + H2O -> ADP + H+ + phosphate | cytosol | - | - | -
dreplication: DNA replication | -> DNA replication | cytosol | - | ERR2221140.contigs.RAST.CDS.1958 and ERR2221140.contigs.RAST.CDS.421 and ERR2221140.contigs.RAST.CDS.2177 and ERR2221140.contigs.RAST.CDS.2762 and ERR2221140.contigs.RAST.CDS.1187 and ERR2221140.contigs.RAST.CDS.427 and ERR2221140.contigs.RAST.CDS.1698 and ERR2221140.contigs.RAST.CDS.3060 and (ERR2221140.contigs.RAST.CDS.2362 or ERR2221140.contigs.RAST.CDS.985) and unknown gene and ERR2221140.contigs.RAST.CDS.124 and ERR2221140.contigs.RAST.CDS.1201 and (ERR2221140.contigs.RAST.CDS.2862 or ERR2221140.contigs.RAST.CDS.1786 or ERR2221140.contigs.RAST.CDS.1576 or ERR2221140.contigs.RAST.CDS.687 or ERR2221140.contigs.RAST.CDS.948) and unknown genes and ERR2221140.contigs.RAST.CDS.2605 and unknown genes and ERR2221140.contigs.RAST.CDS.856 and ERR2221140.contigs.RAST.CDS.2449 and ERR2221140.contigs.RAST.CDS.1709 | -
pbiosynthesis: Protein biosynthesis | -> Protein biosynthesis | cytosol | - | ERR2221140.contigs.RAST.CDS.356 and ERR2221140.contigs.RAST.CDS.1144 and ERR2221140.contigs.RAST.CDS.23 and ERR2221140.contigs.RAST.CDS.578 and unknown gene and ERR2221140.contigs.RAST.CDS.2633 and ERR2221140.contigs.RAST.CDS.144 and ERR2221140.contigs.RAST.CDS.368 and ERR2221140.contigs.RAST.CDS.2167 and ERR2221140.contigs.RAST.CDS.1874 and ERR2221140.contigs.RAST.CDS.361 and unknown gene and ERR2221140.contigs.RAST.CDS.360 and ERR2221140.contigs.RAST.CDS.354 and ERR2221140.contigs.RAST.CDS.579 and ERR2221140.contigs.RAST.CDS.383 and unknown gene and ERR2221140.contigs.RAST.CDS.580 and ERR2221140.contigs.RAST.CDS.1380 and ERR2221140.contigs.RAST.CDS.370 and ERR2221140.contigs.RAST.CDS.1242 and ERR2221140.contigs.RAST.CDS.379 and ERR2221140.contigs.RAST.CDS.456 and ERR2221140.contigs.RAST.CDS.365 and ERR2221140.contigs.RAST.CDS.2538 and ERR2221140.contigs.RAST.CDS.2234 and ERR2221140.contigs.RAST.CDS.431 and ERR2221140.contigs.RAST.CDS.380 and ERR2221140.contigs.RAST.CDS.892 and ERR2221140.contigs.RAST.CDS.22 and ERR2221140.contigs.RAST.CDS.2261 and ERR2221140.contigs.RAST.CDS.353 and ERR2221140.contigs.RAST.CDS.372 and ERR2221140.contigs.RAST.CDS.588 and ERR2221140.contigs.RAST.CDS.363 and ERR2221140.contigs.RAST.CDS.2166 and ERR2221140.contigs.RAST.CDS.366 and ERR2221140.contigs.RAST.CDS.2635 and ERR2221140.contigs.RAST.CDS.378 and ERR2221140.contigs.RAST.CDS.2990 and ERR2221140.contigs.RAST.CDS.1993 and ERR2221140.contigs.RAST.CDS.807 and ERR2221140.contigs.RAST.CDS.377 and ERR2221140.contigs.RAST.CDS.382 and ERR2221140.contigs.RAST.CDS.375 and ERR2221140.contigs.RAST.CDS.2164 and ERR2221140.contigs.RAST.CDS.1160 and ERR2221140.contigs.RAST.CDS.2278 and unknown gene and ERR2221140.contigs.RAST.CDS.24 and ERR2221140.contigs.RAST.CDS.362 and ERR2221140.contigs.RAST.CDS.2395 and ERR2221140.contigs.RAST.CDS.2989 and unknown gene and ERR2221140.contigs.RAST.CDS.2770 and unknown gene and ERR2221140.contigs.RAST.CDS.2727 and ERR2221140.contigs.RAST.CDS.369 and ERR2221140.contigs.RAST.CDS.571 and ERR2221140.contigs.RAST.CDS.367 and ERR2221140.contigs.RAST.CDS.2634 and ERR2221140.contigs.RAST.CDS.374 and ERR2221140.contigs.RAST.CDS.351 and ERR2221140.contigs.RAST.CDS.146 and ERR2221140.contigs.RAST.CDS.376 and ERR2221140.contigs.RAST.CDS.364 and ERR2221140.contigs.RAST.CDS.2396 and ERR2221140.contigs.RAST.CDS.1112 and ERR2221140.contigs.RAST.CDS.891 and ERR2221140.contigs.RAST.CDS.355 and ERR2221140.contigs.RAST.CDS.2348 and ERR2221140.contigs.RAST.CDS.373 and ERR2221140.contigs.RAST.CDS.1745 and ERR2221140.contigs.RAST.CDS.371 and ERR2221140.contigs.RAST.CDS.1809 and ERR2221140.contigs.RAST.CDS.1408 and ERR2221140.contigs.RAST.CDS.2389 | -
rtranscription: RNA transcription | -> RNA transcription | cytosol | - | ERR2221140.contigs.RAST.CDS.2590 and ERR2221140.contigs.RAST.CDS.2508 and ERR2221140.contigs.RAST.CDS.1414 and unknown genes and ERR2221140.contigs.RAST.CDS.581 and ERR2221140.contigs.RAST.CDS.1768 and unknown gene and ERR2221140.contigs.RAST.CDS.582 and ERR2221140.contigs.RAST.CDS.258 and unknown gene and ERR2221140.contigs.RAST.CDS.352 and ERR2221140.contigs.RAST.CDS.1220 | -
Boundary reactions, cytosol, leaves the system: 4-Hydroxy-benzyl alcohol; 5-deoxyribose.
Boundary reactions, cytosol, both ways: 4,5-dihydroxy-2,3-pentanedione; Produced biomass.
Boundary reactions, extracellular space, both ways: (S)-propane-1,2-diol; meso-2,6-Diaminoheptanedioate; protein-linked serine or threonine residue (O-glycosylation site); T antigen (core 1); Tn antigen; Acetate; N-acetyl-D-galactosamine; N-acetyl-D-glucosamine; N-acetylneuraminate; Adenosine; Adenosylcobalamin; L-arabinose; Arabinotriose; L-arginine; calcium(2+); Cob(I)alamin; Cob(II)alamin; Cadmium; cellobiose; Citrate; Chloride; Carbon dioxide; Co2+; Core 2; Core 3; Core 4; Core 5; Core 6; Core 7; Core 8; chromate; Cu2+; Cytidine; 2-deoxyadenosine; Deoxycytidine; laurate; Deoxyguanosine; Deoxyinosine; disialyl-T antigen; Deoxyuridine; F1alpha; Fe2+; Fe3+; Folate; Formate; Fumarate; D-Galactose; D-Glucosamine; D-glucose; L-glutamine; Glycerol; Glycerol 3-phosphate; GlcNAc-alpha-1,4-Core 1; GlcNAc-alpha-1,4-Core 2; Guanosine; Oxidized glutathione; proton; Water; Hydrogen sulfide; Hg2+; Inosine; potassium; Lactose; L-leucine; L-lysine; Maltose; D-Mannose; magnesium; Mn2+; Menaquinone 7; Sodium; Nicotinate; Ammonium; O2; octadecanoate (n-C18:0); Lead; Protoheme; hydrogenphosphate; Diphosphate; Putrescine; Riboflavin; L-Rhamnose; sialyl-T antigen; sialyl-Tn antigen; L-serine; Siroheme; sulfate; Spermidine; Succinate; L-threonine; Thymidine; L-tryptophan; tetradecanoate (n-C14:0); Uridine; aldehydo-D-xylose; Zinc.

Genes: ERR2221140.contigs.RAST.CDS.1958, ERR2221140.contigs.RAST.CDS.421, ERR2221140.contigs.RAST.CDS.2177, ERR2221140.contigs.RAST.CDS.2762, ERR2221140.contigs.RAST.CDS.1187, ERR2221140.contigs.RAST.CDS.427, ERR2221140.contigs.RAST.CDS.1698, ERR2221140.contigs.RAST.CDS.3060, ERR2221140.contigs.RAST.CDS.2362, ERR2221140.contigs.RAST.CDS.985, ERR2221140.contigs.RAST.CDS.124, ERR2221140.contigs.RAST.CDS.1201, ERR2221140.contigs.RAST.CDS.2862, ERR2221140.contigs.RAST.CDS.1786, ERR2221140.contigs.RAST.CDS.1576, ERR2221140.contigs.RAST.CDS.687, ERR2221140.contigs.RAST.CDS.948, ERR2221140.contigs.RAST.CDS.2605, ERR2221140.contigs.RAST.CDS.856, ERR2221140.contigs.RAST.CDS.2449, ERR2221140.contigs.RAST.CDS.1709, ERR2221140.contigs.RAST.CDS.356, ERR2221140.contigs.RAST.CDS.1144, ERR2221140.contigs.RAST.CDS.23, ERR2221140.contigs.RAST.CDS.578, ERR2221140.contigs.RAST.CDS.2633, ERR2221140.contigs.RAST.CDS.144, ERR2221140.contigs.RAST.CDS.368, ERR2221140.contigs.RAST.CDS.2167, ERR2221140.contigs.RAST.CDS.1874, ERR2221140.contigs.RAST.CDS.361, ERR2221140.contigs.RAST.CDS.360, ERR2221140.contigs.RAST.CDS.354, ERR2221140.contigs.RAST.CDS.579, ERR2221140.contigs.RAST.CDS.383, ERR2221140.contigs.RAST.CDS.580, ERR2221140.contigs.RAST.CDS.1380, ERR2221140.contigs.RAST.CDS.370, ERR2221140.contigs.RAST.CDS.1242, ERR2221140.contigs.RAST.CDS.379, ERR2221140.contigs.RAST.CDS.456, ERR2221140.contigs.RAST.CDS.365, ERR2221140.contigs.RAST.CDS.2538, ERR2221140.contigs.RAST.CDS.2234, ERR2221140.contigs.RAST.CDS.431, ERR2221140.contigs.RAST.CDS.380, ERR2221140.contigs.RAST.CDS.892, ERR2221140.contigs.RAST.CDS.22, ERR2221140.contigs.RAST.CDS.2261, ERR2221140.contigs.RAST.CDS.353, ERR2221140.contigs.RAST.CDS.372, ERR2221140.contigs.RAST.CDS.588, ERR2221140.contigs.RAST.CDS.363, ERR2221140.contigs.RAST.CDS.2166, ERR2221140.contigs.RAST.CDS.366, ERR2221140.contigs.RAST.CDS.2635, ERR2221140.contigs.RAST.CDS.378, ERR2221140.contigs.RAST.CDS.2990, ERR2221140.contigs.RAST.CDS.1993, ERR2221140.contigs.RAST.CDS.807, ERR2221140.contigs.RAST.CDS.377, ERR2221140.contigs.RAST.CDS.382, ERR2221140.contigs.RAST.CDS.375, ERR2221140.contigs.RAST.CDS.2164, ERR2221140.contigs.RAST.CDS.1160, ERR2221140.contigs.RAST.CDS.2278, ERR2221140.contigs.RAST.CDS.24, ERR2221140.contigs.RAST.CDS.362, ERR2221140.contigs.RAST.CDS.2395, ERR2221140.contigs.RAST.CDS.2989, ERR2221140.contigs.RAST.CDS.2770, ERR2221140.contigs.RAST.CDS.2727, ERR2221140.contigs.RAST.CDS.369, ERR2221140.contigs.RAST.CDS.571, ERR2221140.contigs.RAST.CDS.367, ERR2221140.contigs.RAST.CDS.2634, ERR2221140.contigs.RAST.CDS.374, ERR2221140.contigs.RAST.CDS.351, ERR2221140.contigs.RAST.CDS.146, ERR2221140.contigs.RAST.CDS.376, ERR2221140.contigs.RAST.CDS.364, ERR2221140.contigs.RAST.CDS.2396, ERR2221140.contigs.RAST.CDS.1112, ERR2221140.contigs.RAST.CDS.891, ERR2221140.contigs.RAST.CDS.355, ERR2221140.contigs.RAST.CDS.2348, ERR2221140.contigs.RAST.CDS.373, ERR2221140.contigs.RAST.CDS.1745, ERR2221140.contigs.RAST.CDS.371, ERR2221140.contigs.RAST.CDS.1809, ERR2221140.contigs.RAST.CDS.1408, ERR2221140.contigs.RAST.CDS.2389, ERR2221140.contigs.RAST.CDS.2590, ERR2221140.contigs.RAST.CDS.2508, ERR2221140.contigs.RAST.CDS.1414, ERR2221140.contigs.RAST.CDS.581, ERR2221140.contigs.RAST.CDS.1768, ERR2221140.contigs.RAST.CDS.582, ERR2221140.contigs.RAST.CDS.258, ERR2221140.contigs.RAST.CDS.352, ERR2221140.contigs.RAST.CDS.1220